A KEGG organism pathway
Organism: Corynebacterium matruchotii (Prokaryotes > Bacteria > Actinomycetota > Corynebacterium)
Genes are placed on KEGG's reference pathway by orthology. The organism may not use every step.
Only part of this genome's gene assignments is listed here.

## Reactions
  UDP-N-acetyl-alpha-D-glucosamine => UDP-N-acetyl-3-(1-carboxyvinyl)-D-glucosamine. Phosphoenolpyruvate + UDP-N-acetyl-alpha-D-glucosamine <=> UDP-N-acetyl-3-(1-carboxyvinyl)-D-glucosamine + Orthophosphate (R00660, EC 2.5.1.7). Catalysed by UDP-N-acetylglucosamine 1-carboxyvinyltransferase: murA (HBA49_04250).
  UDP-N-acetyl-3-(1-carboxyvinyl)-D-glucosamine => UDP-N-acetylmuramate. UDP-N-acetylmuramate + NAD+ <=> UDP-N-acetyl-3-(1-carboxyvinyl)-D-glucosamine + NADH + H+ (R03191, EC 1.3.1.98). Catalysed by UDP-N-acetylmuramate dehydrogenase: HBA49_08285.
  UDP-N-acetylmuramate => UDP-N-acetylmuramoyl-L-alanine. ATP + UDP-N-acetylmuramate + L-Alanine <=> ADP + Orthophosphate + UDP-N-acetylmuramoyl-L-alanine (R03193, EC 6.3.2.8). Catalysed by UDP-N-acetylmuramate--alanine ligase: HBA49_02345.
  UDP-N-acetylmuramoyl-L-alanine => UDP-N-acetylmuramoyl-L-alanyl-D-glutamate. ATP + UDP-N-acetylmuramoyl-L-alanine + D-Glutamate <=> ADP + Orthophosphate + UDP-N-acetylmuramoyl-L-alanyl-D-glutamate (R02783, EC 6.3.2.9). Catalysed by UDP-N-acetylmuramoylalanine--D-glutamate ligase: HBA49_02360.
  UDP-N-acetylmuramoyl-L-alanyl-gamma-D-glutamyl-L-lysine + D-Alanyl-D-alanine => UDPMurNAc(oyl-L-Ala-D-gamma-Glu-L-Lys-D-Ala-D-Ala). ATP + UDP-N-acetylmuramoyl-L-alanyl-gamma-D-glutamyl-L-lysine + D-Alanyl-D-alanine <=> ADP + Orthophosphate + UDPMurNAc(oyl-L-Ala-D-gamma-Glu-L-Lys-D-Ala-D-Ala) (R04573, EC 6.3.2.10). Catalysed by UDP-N-acetylmuramoyl-tripeptide--D-alanyl-D-alanine ligase: HBA49_02370.
  UDPMurNAc(oyl-L-Ala-D-gamma-Glu-L-Lys-D-Ala-D-Ala) + di-trans,poly-cis-Undecaprenyl phosphate => MurAc(oyl-L-Ala-D-gamma-Glu-L-Lys-D-Ala-D-Ala)-diphospho-undecaprenol. UDPMurNAc(oyl-L-Ala-D-gamma-Glu-L-Lys-D-Ala-D-Ala) + di-trans,poly-cis-Undecaprenyl phosphate <=> UMP + MurAc(oyl-L-Ala-D-gamma-Glu-L-Lys-D-Ala-D-Ala)-diphospho-undecaprenol (R05629, EC 2.7.8.13). Catalysed by phospho-N-acetylmuramoyl-pentapeptide-transferase: HBA49_02365.
  MurAc(oyl-L-Ala-D-gamma-Glu-L-Lys-D-Ala-D-Ala)-diphospho-undecaprenol => Undecaprenyl-diphospho-N-acetylmuramoyl-(N-acetylglucosamine)-L-alanyl-gamma-D-glutamyl-L-lysyl-D-alanyl-D-alanine. MurAc(oyl-L-Ala-D-gamma-Glu-L-Lys-D-Ala-D-Ala)-diphospho-undecaprenol + UDP-N-acetyl-alpha-D-glucosamine <=> Undecaprenyl-diphospho-N-acetylmuramoyl-(N-acetylglucosamine)-L-alanyl-gamma-D-glutamyl-L-lysyl-D-alanyl-D-alanine + UDP (R05662, EC 2.4.1.227). Catalysed by UDP-N-acetylglucosamine--N-acetylmuramyl-(pentapeptide) pyrophosphoryl-undecaprenol N-acetylglucosamine transferase: murG (HBA49_02350).
  Undecaprenyl-diphospho-N-acetylmuramoyl-(N-acetylglucosamine)-L-alanyl-gamma-D-glutamyl-L-lysyl-D-alanyl-D-alanine => Undecaprenyl-diphospho-N-acetylmuramoyl-(N-acetylglucosamine)-L-alanyl-D-isoglutaminyl-L-lysyl-D-alanyl-D-alanine. ATP + Undecaprenyl-diphospho-N-acetylmuramoyl-(N-acetylglucosamine)-L-alanyl-gamma-D-glutamyl-L-lysyl-D-alanyl-D-alanine + Ammonia <=> ADP + Orthophosphate + Undecaprenyl-diphospho-N-acetylmuramoyl-(N-acetylglucosamine)-L-alanyl-D-isoglutaminyl-L-lysyl-D-alanyl-D-alanine (R05030, EC 6.3.5.13). Catalysed by lipid II isoglutaminyl synthase (glutamine-hydrolysing): HBA49_08020; lipid II isoglutaminyl synthase (glutamine-hydrolysing): HBA49_08025.
  UDP-N-acetylmuramoyl-L-alanyl-D-glutamate => UDP-N-acetylmuramoyl-L-alanyl-gamma-D-glutamyl-meso-2,6-diaminopimelate. ATP + UDP-N-acetylmuramoyl-L-alanyl-D-glutamate + meso-2,6-Diaminoheptanedioate <=> ADP + Orthophosphate + UDP-N-acetylmuramoyl-L-alanyl-gamma-D-glutamyl-meso-2,6-diaminopimelate (R02788, EC 6.3.2.13). Catalysed by UDP-N-acetylmuramoyl-L-alanyl-D-glutamate--2,6-diaminopimelate ligase: HBA49_02375.
  UDP-N-acetylmuramoyl-L-alanyl-gamma-D-glutamyl-meso-2,6-diaminopimelate + D-Alanyl-D-alanine => UDP-N-acetylmuramoyl-L-alanyl-D-glutamyl-6-carboxy-L-lysyl-D-alanyl-D-alanine. ATP + UDP-N-acetylmuramoyl-L-alanyl-gamma-D-glutamyl-meso-2,6-diaminopimelate + D-Alanyl-D-alanine <=> ADP + Orthophosphate + UDP-N-acetylmuramoyl-L-alanyl-D-glutamyl-6-carboxy-L-lysyl-D-alanyl-D-alanine (R04617, EC 6.3.2.10). Catalysed by UDP-N-acetylmuramoyl-tripeptide--D-alanyl-D-alanine ligase: HBA49_02370.
  UDP-N-acetylmuramoyl-L-alanyl-D-glutamyl-6-carboxy-L-lysyl-D-alanyl-D-alanine + di-trans,poly-cis-Undecaprenyl phosphate => Undecaprenyl-diphospho-N-acetylmuramoyl-L-alanyl-D-glutamyl-meso-2,6-diaminopimeloyl-D-alanyl-D-alanine. UDP-N-acetylmuramoyl-L-alanyl-D-glutamyl-6-carboxy-L-lysyl-D-alanyl-D-alanine + di-trans,poly-cis-Undecaprenyl phosphate <=> UMP + Undecaprenyl-diphospho-N-acetylmuramoyl-L-alanyl-D-glutamyl-meso-2,6-diaminopimeloyl-D-alanyl-D-alanine (R05630, EC 2.7.8.13). Catalysed by phospho-N-acetylmuramoyl-pentapeptide-transferase: HBA49_02365.
  Undecaprenyl-diphospho-N-acetylmuramoyl-L-alanyl-D-glutamyl-meso-2,6-diaminopimeloyl-D-alanyl-D-alanine => Undecaprenyl-diphospho-N-acetylmuramoyl-(N-acetylglucosamine)-L-alanyl-D-glutamyl-meso-2,6-diaminopimeloyl-D-alanyl-D-alanine. Undecaprenyl-diphospho-N-acetylmuramoyl-L-alanyl-D-glutamyl-meso-2,6-diaminopimeloyl-D-alanyl-D-alanine + UDP-N-acetyl-alpha-D-glucosamine <=> Undecaprenyl-diphospho-N-acetylmuramoyl-(N-acetylglucosamine)-L-alanyl-D-glutamyl-meso-2,6-diaminopimeloyl-D-alanyl-D-alanine + UDP (R05032, EC 2.4.1.227). Catalysed by UDP-N-acetylglucosamine--N-acetylmuramyl-(pentapeptide) pyrophosphoryl-undecaprenol N-acetylglucosamine transferase: murG.
  UDP-N-acetyl-3-(1-carboxyvinyl)-D-glucosamine => UDP-N-acetylmuramate. UDP-N-acetylmuramate + NADP+ <=> UDP-N-acetyl-3-(1-carboxyvinyl)-D-glucosamine + NADPH + H+ (R03192, EC 1.3.1.98). Catalysed by UDP-N-acetylmuramate dehydrogenase: HBA49_08285.
  D-Alanine <=> D-Alanyl-D-alanine. ATP + 2 D-Alanine <=> ADP + Orthophosphate + D-Alanyl-D-alanine (R01150, EC 6.3.2.4). Catalysed by D-alanine-D-alanine ligase: HBA49_12555.
  trans,trans-Farnesyl diphosphate => di-trans,poly-cis-Undecaprenyl diphosphate. trans,trans-Farnesyl diphosphate + 8 Isopentenyl diphosphate <=> di-trans,poly-cis-Undecaprenyl diphosphate + 8 Diphosphate (R06447, EC 2.5.1.31). Catalysed by undecaprenyl diphosphate synthase: HBA49_02970.
  di-trans,poly-cis-Undecaprenyl diphosphate => di-trans,poly-cis-Undecaprenyl phosphate. di-trans,poly-cis-Undecaprenyl diphosphate + H2O <=> di-trans,poly-cis-Undecaprenyl phosphate + Orthophosphate (R05627, EC 3.6.1.27). Catalysed by undecaprenyl-diphosphatase: HBA49_00365; undecaprenyl-diphosphatase: HBA49_06020.

## Other genes on the map
  HBA49_02380: penicillin-binding protein 2 [K03587; EC 3.4.16.4]
  ftsW (HBA49_02355): putative lipid II flippase FtsW [K03588; EC 2.4.99.28]
  HBA49_07345: FtsW\/RodA\/SpoVE family cell cycle protein [K03588; EC 2.4.99.28]
  HBA49_09695: serine hydrolase [K07258; EC 3.4.16.4]
  HBA49_05025: D-alanyl-D-alanine carboxypeptidase [K07259; EC 3.4.16.4, 3.4.21.-]

This pathway is Peptidoglycan biosynthesis - Corynebacterium matruchotii.
KEGG pathway cmat00550
Class: Metabolism > Glycan biosynthesis and metabolism

Peptidoglycan is a macromolecule made of long aminosugar strands cross-linked by short peptides. It forms the cell wall in bacteria surrounding the cytoplasmic membrane. The glycan strands are typically comprised of repeating N-acetylglucosamine (GlcNAc) and N-acetylmuramic acid (MurNAc) disaccharides. Each MurNAc is linked to a peptide of three to five amino acid residues. Disaccharide subunits are first assembled on the cytoplasmic side of the bacterial membrane on a polyisoprenoid anchor (lipid I and II). Polymerization of disaccharide subunits by transglycosylases and cross-linking of glycan strands by transpeptidases occur on the other side of the membrane. Bacterial cell wall biosynthesis inhibitors form a major class of antibiotics.
